Carbohydrate metabolism > nucleotide sugar biosynthesis > UDP-L-arabinose biosynthesis > salvage biosynthesis
Musa acuminata, MapMan bin assignment (PLAZA 5.0)

Identifier: 3.13.7.2
Parent bin: Carbohydrate metabolism > nucleotide sugar biosynthesis > UDP-L-arabinose biosynthesis
Child terms with annotated genes: Carbohydrate metabolism > nucleotide sugar biosynthesis > UDP-L-arabinose biosynthesis > salvage biosynthesis > L-arabinose kinase (2)

Carbohydrate metabolism > nucleotide sugar biosynthesis > UDP-L-arabinose biosynthesis > salvage biosynthesis > L-arabinose kinase (2):
Ma03_g05340, Ma10_g23230
